Pathway: Inositol phosphate metabolism - Paenibacillus durus
KEGG pathway pdu00562
Organism: Paenibacillus durus (Prokaryotes > Bacteria > Bacilli > Paenibacillus)
The steps and any description are KEGG's general ones. This genome's genes are matched to them by orthology.
Class: Metabolism > Carbohydrate metabolism

Reactions:
  1D-myo-Inositol 3-phosphate => myo-Inositol. 1D-myo-Inositol 3-phosphate + H2O <=> myo-Inositol + Orthophosphate (R01187, EC 3.1.3.25). Catalysed by myo-inositol-1(or 4)-monophosphatase: PDUR_03320.
  Inositol 1-phosphate => myo-Inositol. Inositol 1-phosphate + H2O <=> myo-Inositol + Orthophosphate (R01185, EC 3.1.3.25). Catalysed by myo-inositol-1(or 4)-monophosphatase: PDUR_03320.
  3-Oxopropanoate => Acetyl-CoA. 3-Oxopropanoate + CoA + NAD+ <=> Acetyl-CoA + CO2 + NADH + H+ (R00705, EC 1.2.1.18, 1.2.1.27). Catalysed by malonate-semialdehyde dehydrogenase (acetylating) / methylmalonate-semialdehyde dehydrogenase: PDUR_26255.
  3-Oxopropanoate => Acetyl-CoA. 3-Oxopropanoate + CoA + NADP+ <=> Acetyl-CoA + CO2 + NADPH + H+ (R00706, EC 1.2.1.18). Catalysed by malonate-semialdehyde dehydrogenase (acetylating) / methylmalonate-semialdehyde dehydrogenase: PDUR_26255.
  Glycerone phosphate => D-Glyceraldehyde 3-phosphate. D-Glyceraldehyde 3-phosphate <=> Glycerone phosphate (R01015, EC 5.3.1.1). Catalysed by triosephosphate isomerase (TIM): tpiA (PDUR_00930).
  myo-Inositol 4-phosphate => myo-Inositol. myo-Inositol 4-phosphate + H2O <=> myo-Inositol + Orthophosphate (R01186, EC 3.1.3.25). Catalysed by myo-inositol-1(or 4)-monophosphatase: PDUR_03320.
  scyllo-Inositol <=> 2,4,6/3,5-Pentahydroxycyclohexanone. scyllo-Inositol + NADP+ <=> 2,4,6/3,5-Pentahydroxycyclohexanone + NADPH + H+ (R09954, EC 1.1.1.-). Catalysed by scyllo-inositol 2-dehydrogenase (NADP+): PDUR_05655.
